Organism: Sphingomonas baiyangensis. Proteins placed by automatic annotation (unreviewed entries).

Sub-pathway: phenylpyruvate from prephenate
Step 1 of 1: prephenate dehydratase (EC 4.2.1.51). Genes: FBR43_02780 (A0A4U1LA86)
  prephenate + H(+) = 3-phenylpyruvate + CO2 + H2O [RHEA:21648]

Pathway: L-phenylalanine biosynthesis (amino-acid biosynthesis) in Sphingomonas baiyangensis.
